# Streptomycin biosynthesis - Paragemmobacter aquarius
KEGG pathway geh00521
Organism: Paragemmobacter aquarius (Prokaryotes > Bacteria > Alphaproteobacteria > Paragemmobacter)
Derived from the reference map by orthology, which does not show that the pathway is active here.
Class: Metabolism > Biosynthesis of other secondary metabolites

Streptomycin is an aminocyclitol-aminoglycoside antibiotic produced by Streptomyces griseus. Streptomycin consists of aminocyclitol (streptidine), 6-deoxyhexose (streptose), and N-methyl-L-glucosamine moieties, which are formed by independent biosynthetic pathways. All of the moieties are derived from D-glucose. The streptidine moiety is synthesized via myo-inositol, which is then oxidized at C-1 and transaminated to give scyllo-inosamine. After phosphorylation, the compound is transamidinated by arginine. The same procedure is repeated at the C-3 position. The streptose moiety is made from D-glucose via a dTDP-glucose pathway. The exact biosynthetic route for the N-methyl-L-glucosamine moiety is unknown, though the biosynthetic gene cluster have been proposed.

dTDP-L-Rha biosynthesis, Glc-1P => dTDP-L-Rha (module M00793, complete in this genome):
Step 1: D-Glucose 1-phosphate => dTDP-glucose. dTTP + D-Glucose 1-phosphate <=> Diphosphate + dTDP-glucose (R02328, EC 2.7.7.24). Catalysed by glucose-1-phosphate thymidylyltransferase: rfbA (HYN69_16495).
Step 2: dTDP-glucose => dTDP-4-oxo-6-deoxy-D-glucose. dTDP-glucose <=> dTDP-4-oxo-6-deoxy-D-glucose + H2O (R06513, EC 4.2.1.46). Catalysed by dTDP-glucose 4,6-dehydratase: rfbB (HYN69_16485).
Step 3: dTDP-4-oxo-6-deoxy-D-glucose <=> dTDP-4-dehydro-beta-L-rhamnose (R06514, EC 5.1.3.13). Catalysed by dTDP-4-dehydrorhamnose 3,5-epimerase: rfbC (HYN69_16480), rfbC (HYN69_18655).
Step 4: dTDP-4-dehydro-beta-L-rhamnose => dTDP-L-rhamnose. dTDP-L-rhamnose + NADP+ <=> dTDP-4-dehydro-beta-L-rhamnose + NADPH + H+ (R02777, EC 1.1.1.133). Catalysed by dTDP-4-dehydrorhamnose reductase: rfbD (HYN69_16490).

Further reactions:
D-Glucose 1-phosphate <=> D-Glucose 6-phosphate (R08639, EC 5.4.2.2). Catalysed by phosphoglucomutase: HYN69_08880.
1D-myo-Inositol 3-phosphate => myo-Inositol. 1D-myo-Inositol 3-phosphate + H2O <=> myo-Inositol + Orthophosphate (R01187, EC 3.1.3.25). Catalysed by myo-inositol-1(or 4)-monophosphatase: HYN69_11915, HYN69_17130.
myo-Inositol => 2,4,6/3,5-Pentahydroxycyclohexanone. myo-Inositol + NAD+ <=> 2,4,6/3,5-Pentahydroxycyclohexanone + NADH + H+ (R01183, EC 1.1.1.18). Catalysed by myo-inositol 2-dehydrogenase / D-chiro-inositol 1-dehydrogenase: iolG (HYN69_14615).
D-Glucose => D-Glucose 6-phosphate. ATP + D-Glucose <=> ADP + D-Glucose 6-phosphate (R00299, EC 2.7.1.2). Catalysed by glucokinase: HYN69_08050.

Compounds on the reference map, across all species:
D-Glucose; D-Glucose 6-phosphate; D-Glucose 1-phosphate; myo-Inositol; Streptomycin; dTDP-4-dehydro-beta-L-rhamnose; 2,4,6/3,5-Pentahydroxycyclohexanone; dTDP-glucose; Streptidine 6-phosphate; Streptomycin 6-phosphate; 1-Amino-1-deoxy-scyllo-inositol; Dihydrostreptomycin 6-phosphate; 1-Amino-1-deoxy-scyllo-inositol 4-phosphate; 1-Guanidino-1-deoxy-scyllo-inositol 4-phosphate; 1D-1-Guanidino-3-amino-1,3-dideoxy-scyllo-inositol; dTDP-L-rhamnose; dTDP-L-dihydrostreptose; 1D-myo-Inositol 3-phosphate; 1-Guanidino-1-deoxy-scyllo-inositol; 1D-1-Guanidino-1-deoxy-3-dehydro-scyllo-inositol; O-(1->4)-alpha-L-Dihydrostreptosyl-streptidine 6-phosphate; NDP-N-methyl-L-glucosamine; N1-Amidinostreptamine 6-phosphate; dTDP-4-oxo-6-deoxy-D-glucose

Modules complete in this genome:
dTDP-L-Rha biosynthesis, Glc-1P => dTDP-L-Rha (M00793)

Related pathways:
Polyketide sugar unit biosynthesis
